EMBL GEMs Leeia oryzae DSM 17879: Transport, Outer Membrane Porin
Organism: Leeia oryzae DSM 17879
87 reactions and 3 genes.
The model file names no subsystems; reactions are grouped by the subsystem or pathway that their identifiers have in BiGG, VMH, KEGG or MetaCyc, so a group may be only a fragment of its pathway.

1. 3 hydroxyphenylacetic acid transport via diffusion extracellular to periplasm
   3 Hydroxyphenylacetic acid [extracellular space] <-> 3 Hydroxyphenylacetic acid [periplasm]
   Genes: WP_018150350.1

2. N-acetyl-D-galactosamine 1-phosphate transport via diffusion (extracellular to periplasm)
   N-Acetyl-D-galactosamine 1-phosphate [extracellular space] <-> N-Acetyl-D-galactosamine 1-phosphate [periplasm]

3. N-acetyl-D-glucosamine 1-phosphate transport via diffusion (extracellular to periplasm)
   N-Acetyl-D-glucosamine 1-phosphate [extracellular space] <-> N-Acetyl-D-glucosamine 1-phosphate [periplasm]

4. Acetate transport via diffusion (extracellular to periplasm)
   Acetate [extracellular space] <-> Acetate [periplasm]
   Genes: WP_018149984.1

5. AMP transport via diffusion (extracellular to periplasm)
   AMP [extracellular space] <-> AMP [periplasm]

6. L-asparagine transport via diffusion (extracellular to periplasm)
   L-Asparagine [extracellular space] <-> L-Asparagine [periplasm]

7. Arsenite transport via diffusion (extracellular to periplasm)
   Arsenite [extracellular space] <-> Arsenite [periplasm]

8. Butyrate transport via diffusion (extracellular to periplasm)
   Butyrate (n-C4:0) [extracellular space] <-> Butyrate (n-C4:0) [periplasm]
   Genes: WP_018149984.1

9. Calcium (Ca+2) transport via diffusion (extracellular to periplasm), EC 3.6.3.8
   Calcium [extracellular space] <-> Calcium [periplasm]
   Genes: WP_018149984.1

10. Cadmium (Cd+2) transport via diffusion (extracellular to periplasm)
   Cadmium [extracellular space] <-> Cadmium [periplasm]
   Genes: WP_018149984.1

11. Cellobiose transport transport via diffusion extracellular to periplasm
   Cellobiose [extracellular space] <-> Cellobiose [periplasm]
   Genes: WP_018150350.1

12. Cellobiose transport via permease
   Cellobiose [periplasm] -> Cellobiose [cytosol]

13. Chloride (Cl-1) transport via diffusion (extracellular to periplasm)
   Chloride [extracellular space] <-> Chloride [periplasm]
   Genes: WP_018149984.1

14. CMP transport via diffusion (extracellular to periplasm)
   CMP [extracellular space] <-> CMP [periplasm]

15. CO2 transport via diffusion (extracellular to periplasm)
   CO2 [extracellular space] <-> CO2 [periplasm]
   Genes: WP_018149984.1

16. Cobalt (Co+2) transport via diffusion (extracellular to periplasm)
   Co2+ [extracellular space] <-> Co2+ [periplasm]
   Genes: WP_018149984.1

17. Copper (Cu+2) transport via diffusion (extracellular to periplasm)
   Cu2+ [extracellular space] <-> Cu2+ [periplasm]
   Genes: WP_018149984.1

18. Copper (Cu+1) transport via diffusion (extracellular to periplasm)
   Cu+ [extracellular space] <-> Cu+ [periplasm]
   Genes: WP_018149984.1

19. Cyanate transport via diffusion (extracellular to periplasm)
   Cyanate [extracellular space] <-> Cyanate [periplasm]

20. Cytidine transport via diffusion (extracellular to periplasm)
   Cytidine [extracellular space] <-> Cytidine [periplasm]

21. DAMP transport via diffusion (extracellular to periplasm)
   DAMP [extracellular space] <-> DAMP [periplasm]

22. D-arabinose transport via diffusion (extracellular to periplasm)
   D Arabinose [extracellular space] <-> D Arabinose [periplasm]
   Genes: WP_018150350.1

23. DCMP transport via diffusion (extracellular to periplasm)
   DCMP [extracellular space] <-> DCMP [periplasm]

24. DGMP transport via diffusion (extracellular to periplasm)
   DGMP [extracellular space] <-> DGMP [periplasm]

25. DIMP transport via diffusion (extracellular to periplasm)
   DIMP [extracellular space] <-> DIMP [periplasm]

26. D-lactate transport via diffusion (extracellular to periplasm)
   D-Lactate [extracellular space] <-> D-Lactate [periplasm]

27. DTMP transport via diffusion (extracellular to periplasm)
   DTMP [extracellular space] <-> DTMP [periplasm]

28. DUMP transport via diffusion (extracellular to periplasm)
   DUMP [extracellular space] <-> DUMP [periplasm]

29. Ethanesulfonate transport via diffusion (extracellular to periplasm)
   Ethanesulfonate [extracellular space] <-> Ethanesulfonate [periplasm]
   Genes: WP_018149984.1

30. Ethanol transport via diffusion (extracellular to periplasm)
   Ethanol [extracellular space] <-> Ethanol [periplasm]
   Genes: WP_018149984.1

31. Iron (II) transport via diffusion (extracellular to periplasm)
   Fe2+ [extracellular space] <-> Fe2+ [periplasm]
   Genes: WP_018149984.1

32. Iron (III) transport via diffusion (extracellular to periplasm)
   Fe3+ [extracellular space] <-> Fe3+ [periplasm]
   Genes: WP_018149984.1

33. Formate transport via diffusion (extracellular to periplasm)
   Formate [extracellular space] <-> Formate [periplasm]
   Genes: WP_018149984.1

34. Fructoselysine transporter via diffusion (extracellular)
   Fructoselysine [extracellular space] <-> Fructoselysine [periplasm]

35. Glycero-3-phosphoethanolamine transport via diffusion (extracellular to periplasm)
   Sn-Glycero-3-phosphoethanolamine [extracellular space] <-> Sn-Glycero-3-phosphoethanolamine [periplasm]

36. D-galactose 1-phosphate transport via diffusion (extracellular to periplasm)
   Alpha-D-Galactose 1-phosphate [extracellular space] <-> Alpha-D-Galactose 1-phosphate [periplasm]

37. L-galactonate transport via diffusion (extracellular to periplasm)
   L-Galactonate [extracellular space] <-> L-Galactonate [periplasm]

38. D-gluconate transport via diffusion (extracellular to periplasm)
   D-Gluconate [extracellular space] <-> D-Gluconate [periplasm]

39. D-glucuronat transport via diffusion (extracellular to periplasm)
   D-Glucuronate [extracellular space] <-> D-Glucuronate [periplasm]
   Genes: WP_018149984.1

40. Glycerol transport via diffusion (extracellular to periplasm)
   Glycerol [extracellular space] <-> Glycerol [periplasm]
   Genes: WP_018149984.1

41. GMP transport via diffusion (extracellular to periplasm)
   GMP [extracellular space] <-> GMP [periplasm]

42. H2O transport via diffusion (extracellular to periplasm)
   H2O [extracellular space] <-> H2O [periplasm]
   Genes: WP_018149948.1 or WP_018149984.1 (can also be spontaneous)

43. Hydrogen transport via diffusion (extracellular to periplasm)
   H2 [extracellular space] <-> H2 [periplasm]
   Genes: WP_018149984.1

44. L-histidine transport via diffusion (extracellular to periplasm)
   L-Histidine [extracellular space] <-> L-Histidine [periplasm]

45. Proton transport via diffusion (extracellular to periplasm)
   H+ [extracellular space] <-> H+ [periplasm]
   Genes: WP_018149984.1

46. Hypoxanthine transport via diffusion (extracellular to periplasm)
   Hypoxanthine [extracellular space] <-> Hypoxanthine [periplasm]
   Genes: WP_018149984.1

47. L-isoleucine transport via diffusion (extracellular to periplasm)
   L-Isoleucine [extracellular space] <-> L-Isoleucine [periplasm]
   Genes: WP_018149984.1

48. IMP transport via diffusion (extracellular to periplasm)
   IMP [extracellular space] <-> IMP [periplasm]

49. Indole transport via diffusion (extracellular to periplasm)
   Indole [extracellular space] <-> Indole [periplasm]

50. Isethionate transport via diffusion (extracellular to periplasm)
   Isethionic acid [extracellular space] <-> Isethionic acid [periplasm]
   Genes: WP_018149984.1

51. Potassium transport via diffusion (extracellular to periplasm)
   Potassium [extracellular space] <-> Potassium [periplasm]
   Genes: WP_018149984.1

52. L-leucine transport via diffusion (extracellular to periplasm)
   L-Leucine [extracellular space] <-> L-Leucine [periplasm]
   Genes: WP_018149984.1

53. L-lactate transport via diffusion (extracellular to periplasm)
   L-Lactate [extracellular space] <-> L-Lactate [periplasm]

54. L-lysine transport via diffusion (extracellular to periplasm)
   L-Lysine [extracellular space] <-> L-Lysine [periplasm]
   Genes: WP_018149984.1

55. Melibiose transport via diffusion (extracellular to periplasm)
   Melibiose [extracellular space] <-> Melibiose [periplasm]

56. Methanol transport via diffusion (extracellular to periplasm)
   Methanol [extracellular space] <-> Methanol [periplasm]
   Genes: WP_018149984.1

57. Magnesium (Mg+2) transport via diffusion (extracellular to periplasm)
   Magnesium [extracellular space] <-> Magnesium [periplasm]
   Genes: WP_018149984.1

58. Manganese (Mn+2) transport via diffusion (extracellular to periplasm)
   Mn2+ [extracellular space] <-> Mn2+ [periplasm]
   Genes: WP_018149984.1

59. Molybdate transport via diffusion (extracellular to periplasm)
   Molybdate [extracellular space] <-> Molybdate [periplasm]
   Genes: WP_018149984.1

60. Methanesulfonate transport via diffusion (extracellular to periplasm)
   Methanesulfonate [extracellular space] <-> Methanesulfonate [periplasm]
   Genes: WP_018149984.1

61. Nitrious oxide transport via diffusion (extracellular to periplasm)
   Nitrous oxide [extracellular space] <-> Nitrous oxide [periplasm]

62. Sodium transport via diffusion (extracellular to periplasm)
   Sodium [extracellular space] <-> Sodium [periplasm]
   Genes: WP_018149984.1

63. Ammonia transport via diffusion (extracellular to periplasm)
   Ammonium [extracellular space] <-> Ammonium [periplasm]
   Genes: WP_018149984.1 (can also be spontaneous)

64. Nickel transport via diffusion (extracellular to periplasm)
   Nickel [extracellular space] <-> Nickel [periplasm]
   Genes: WP_018149984.1

65. Nitrite transport via diffusion (extracellular to periplasm)
   Nitrite [extracellular space] <-> Nitrite [periplasm]
   Genes: WP_018149984.1

66. Nitrate transport via diffusion (extracellular to periplasm)
   Nitrate [extracellular space] <-> Nitrate [periplasm]
   Genes: WP_018149984.1

67. Nitric oxide transport via diffusion (extracellular to periplasm)
   Nitric oxide [extracellular space] <-> Nitric oxide [periplasm]

68. Phosphate transport via diffusion (extracellular to periplasm)
   Phosphate [extracellular space] <-> Phosphate [periplasm]
   Genes: WP_018149984.1

69. Propionate transport via diffusion
   Propionate (n-C3:0) [extracellular space] <-> Propionate (n-C3:0) [periplasm]
   Genes: WP_018149984.1

70. L-Prolinylglycine transport via diffusion (extracellular to periplasm)
   L-Prolinylglycine [extracellular space] <-> L-Prolinylglycine [periplasm]

71. Putrescine transport via diffusion (extracellular to periplasm)
   Putrescine [extracellular space] <-> Putrescine [periplasm]

72. Pyruvate transport via diffusion (extracellular to periplasm)
   Pyruvate [extracellular space] <-> Pyruvate [periplasm]
   Genes: WP_018149984.1

73. Raffinose transport transport via diffusion extracellular to periplasm
   Raffinose [extracellular space] <-> Raffinose [periplasm]
   Genes: WP_018150350.1

74. Ribose transport via diffusion (extracellular to periplasm)
   D-Ribose [extracellular space] <-> D-Ribose [periplasm]

75. Sulfite transport via diffusion (extracellular to periplasm)
   Sulfite [extracellular space] <-> Sulfite [periplasm]
   Genes: WP_018149984.1

76. Sulfate transport via diffusion (extracellular to periplasm)
   Sulfate [extracellular space] <-> Sulfate [periplasm]
   Genes: WP_018149984.1

77. Taurine transport via diffusion (extracellular to periplasm)
   Taurine [extracellular space] <-> Taurine [periplasm]
   Genes: WP_018149984.1

78. Thymidine transport via diffusion (extracellular to periplasm)
   Thymidine [extracellular space] <-> Thymidine [periplasm]

79. Thiosulfate transport via diffusion (extracellular to periplasm)
   Thiosulfate [extracellular space] <-> Thiosulfate [periplasm]
   Genes: WP_018149984.1

80. UDP-N-acetyl-D-glucosamine transport via diffusion (extracellular to periplasm)
   UDP-N-acetyl-D-glucosamine [extracellular space] <-> UDP-N-acetyl-D-glucosamine [periplasm]

81. UDP-N-acetyl-D-galactosamine transport via diffusion (extracellular to periplasm)
   UDP-N-acetyl-D-galactosamine [extracellular space] <-> UDP-N-acetyl-D-galactosamine [periplasm]

82. UDPgalactose transport via diffusion (extracellular to periplasm)
   UDPgalactose [extracellular space] <-> UDPgalactose [periplasm]

83. UDP-D-glucuronate transport via diffusion (extracellular to periplasm)
   UDP-D-glucuronate [extracellular space] <-> UDP-D-glucuronate [periplasm]

84. UDPglucose transport via diffusion (extracellular to periplasm)
   UDPglucose [extracellular space] <-> UDPglucose [periplasm]

85. L-valine transport via diffusion (extracellular to periplasm)
   L-Valine [extracellular space] <-> L-Valine [periplasm]
   Genes: WP_018149984.1

86. XMP transport via diffusion (extracellular to periplasm)
   Xanthosine 5'-phosphate [extracellular space] <-> Xanthosine 5'-phosphate [periplasm]

87. Zinc (Zn+2) transport via diffusion (extracellular to periplasm)
   Zinc [extracellular space] <-> Zinc [periplasm]
   Genes: WP_018149984.1